MapMan bin: Lipid metabolism > glycerolipid biosynthesis > phosphatidylserine
Species: Magnolia biondii
Database: MapMan bin assignment (PLAZA 5.0)
Identifier: 5.2.6
Parent bin: Lipid metabolism > glycerolipid biosynthesis
Child terms with annotated genes: Lipid metabolism > glycerolipid biosynthesis > phosphatidylserine > base-exchange pathway (1)

Lipid metabolism > glycerolipid biosynthesis > phosphatidylserine > base-exchange pathway (1):
MBI10_g06746_MAGBIO
